L-methionine biosynthesis via de novo pathway in Chryseobacterium formosense

Class: Amino-acid biosynthesis. Proteins placed by automatic annotation (unreviewed entries).

Sub-pathway: L-homocysteine from O-succinyl-L-homoserine
Step 1 of 1. Genes: metZ (IX39_15440, A0A085Z2Z5)
  O-succinyl-L-homoserine + hydrogen sulfide = L-homocysteine + succinate [RHEA:27826]

Sub-pathway: L-homoserine from L-aspartate
Step 1 of 3: aspartate kinase (EC 2.7.2.4). Genes: IX39_05870 (A0A085Z6W9)
  L-aspartate + ATP = 4-phospho-L-aspartate + ADP [RHEA:23776]
Step 1 of 3: aspartate kinase (EC 2.7.2.4); homoserine dehydrogenase (EC 1.1.1.3). Genes: IX39_02180 (A0A085Z4Y2)
  L-aspartate + ATP = 4-phospho-L-aspartate + ADP [RHEA:23776]
  L-homoserine + NAD(+) = L-aspartate 4-semialdehyde + NADH + H(+) [RHEA:15757]
  L-homoserine + NADP(+) = L-aspartate 4-semialdehyde + NADPH + H(+) [RHEA:15761]
Step 2 of 3: aspartate-semialdehyde dehydrogenase (EC 1.2.1.11). Genes: asd (IX39_14510, A0A085Z2H9)
  L-aspartate 4-semialdehyde + phosphate + NADP(+) = 4-phospho-L-aspartate + NADPH + H(+) [RHEA:24284]
Step 3 of 3: homoserine dehydrogenase (EC 1.1.1.3). Genes: IX39_15435 (A0A085Z2Z4)
  L-homoserine + NAD(+) = L-aspartate 4-semialdehyde + NADH + H(+) [RHEA:15757]
  L-homoserine + NADP(+) = L-aspartate 4-semialdehyde + NADPH + H(+) [RHEA:15761]
